Galactose metabolism in Fusarium albosuccineum

Class: Carbohydrate metabolism. Proteins placed by automatic annotation (unreviewed entries).

Member: galactokinase (EC 2.7.1.6). Genes: FALBO_3544 (A0A8H4LHJ5)
  alpha-D-galactose + ATP = alpha-D-galactose 1-phosphate + ADP + H(+) [RHEA:13553]
Member: UDP-glucose--hexose-1-phosphate uridylyltransferase (EC 2.7.7.12). Genes: FALBO_13189 (A0A8H4L2I3)
  alpha-D-galactose 1-phosphate + UDP-alpha-D-glucose = alpha-D-glucose 1-phosphate + UDP-alpha-D-galactose [RHEA:13989]
Member: UDP-glucose 4-epimerase (EC 5.1.3.2). Genes: FALBO_2969 (A0A8H4PLA5)
  UDP-alpha-D-glucose = UDP-alpha-D-galactose [RHEA:22168]
